Pathway: Glycerolipid metabolism - Mycetocola spongiae
KEGG pathway mspo00561
Organism: Mycetocola spongiae (Prokaryotes > Bacteria > Actinomycetota > Mycetocola)
Genes are placed on KEGG's reference pathway by orthology. The organism may not use every step.
Class: Metabolism > Lipid metabolism

[Reactions]
1-Acyl-sn-glycerol 3-phosphate => Phosphatidate. Phosphatidate + CoA <=> 1-Acyl-sn-glycerol 3-phosphate + Acyl-CoA (R02241, EC 2.3.1.51). Catalysed by 1-acyl-sn-glycerol-3-phosphate acyltransferase: KXZ72_03735, KXZ72_05535.
sn-Glycerol 3-phosphate => Glycerol. sn-Glycerol 3-phosphate + H2O <=> Glycerol + Orthophosphate (R00841, EC 3.1.3.21). Catalysed by glycerol-1-phosphatase: KXZ72_06040.
Glycerol => sn-Glycerol 3-phosphate. ATP + Glycerol <=> ADP + sn-Glycerol 3-phosphate (R00847, EC 2.7.1.30). Catalysed by glycerol kinase: glpK (KXZ72_07145).
1,2-Diacyl-sn-glycerol => Phosphatidate. ATP + 1,2-Diacyl-sn-glycerol <=> ADP + Phosphatidate (R02240, EC 2.7.1.107). Catalysed by diacylglycerol kinase (ATP): KXZ72_14600.
Glycerone => Glycerone phosphate. Phosphoenolpyruvate + Glycerone <=> Pyruvate + Glycerone phosphate (R01012, EC 2.7.1.121). Catalysed by phosphoenolpyruvate---glycerone phosphotransferase subunit DhaK: dhaK (KXZ72_03520), KXZ72_06520; phosphoenolpyruvate---glycerone phosphotransferase subunit DhaL: dhaL (KXZ72_03515); phosphoenolpyruvate---glycerone phosphotransferase subunit DhaM: dhaM (KXZ72_03510).
D-Glyceraldehyde <=> D-Glycerate. D-Glyceraldehyde + NAD+ + H2O <=> D-Glycerate + NADH + H+ (R01752, EC 1.2.1.3). Catalysed by aldehyde dehydrogenase (NAD+): KXZ72_13655.
D-Glycerate => 2-Phospho-D-glycerate. D-Glycerate + ATP <=> 2-Phospho-D-glycerate + ADP (R08572, EC 2.7.1.165). Catalysed by glycerate 2-kinase: KXZ72_13345.
Glycerol <=> D-Glyceraldehyde. Glycerol + NADP+ <=> D-Glyceraldehyde + NADPH + H+ (R01041, EC 1.1.1.2). Catalysed by alcohol dehydrogenase (NADP+): KXZ72_08505.
